Glycolysis in Providencia sneebia DSM 19967

Class: Carbohydrate degradation. Proteins placed by automatic annotation (unreviewed entries).

Sub-pathway: D-glyceraldehyde 3-phosphate and glycerone phosphate from D-glucose
Step 2 of 4: glucose-6-phosphate isomerase (EC 5.3.1.9). Genes: pgi (OO7_16153, K8W6P8)
  alpha-D-glucose 6-phosphate = beta-D-fructose 6-phosphate [RHEA:11816]
Step 3 of 4: 6-phosphofructokinase (EC 2.7.1.11). Genes: pfkA (OO7_01086, K8WMN9)
  beta-D-fructose 6-phosphate + ATP = beta-D-fructose 1,6-bisphosphate + ADP + H(+) [RHEA:16109]
Step 4 of 4: fructose-bisphosphate aldolase (EC 4.1.2.13). Genes: OO7_14809 (K8W7Q6)
  beta-D-fructose 1,6-bisphosphate = D-glyceraldehyde 3-phosphate + dihydroxyacetone phosphate [RHEA:14729]

Sub-pathway: D-glyceraldehyde 3-phosphate from glycerone phosphate
Step 1 of 1: triose-phosphate isomerase (EC 5.3.1.1). Genes: tpiA (OO7_01076, K8WL23)
  D-glyceraldehyde 3-phosphate = dihydroxyacetone phosphate [RHEA:18585]

Sub-pathway: pyruvate from D-glyceraldehyde 3-phosphate
Step 2 of 5: phosphoglycerate kinase (EC 2.7.2.3). Genes: pgk (OO7_14814, K8VYZ4)
  (2R)-3-phosphoglycerate + ATP = (2R)-3-phospho-glyceroyl phosphate + ADP [RHEA:14801]
Step 4 of 5: phosphopyruvate hydratase (EC 4.2.1.11). Genes: eno (OO7_13763, K8W9N9)
  (2R)-2-phosphoglycerate = phosphoenolpyruvate + H2O [RHEA:10164]
Step 5 of 5: pyruvate kinase (EC 2.7.1.40). Genes: OO7_08415 (K8W9U4), OO7_09015 (K8WJ61)
  pyruvate + ATP = phosphoenolpyruvate + ADP + H(+) [RHEA:18157]
